Organism: Arabidopsis thaliana
Source: MapMan bin assignment (MapMan store resource 532)

Genes assigned to this bin (1):
- pde194 (formyltransferase)

MapMan bin: Protein biosynthesis > organelle machinery > translation initiation > methionyl-tRNA formyltransferase
Identifier: 17.6.3.1
Parent bin: Protein biosynthesis > organelle machinery > translation initiation
